Flagellar assembly - Exiguobacterium mexicanum
KEGG pathway emex02040
Organism: Exiguobacterium mexicanum (Prokaryotes > Bacteria > Bacilli > Exiguobacterium)
Derived from the reference map by orthology, which does not show that the pathway is active here.
Only part of this genome's gene assignments is listed here.
Class: Cellular Processes > Cell motility

[Genes]
  flgB (ACNOIU_09440): flagellar basal-body rod protein FlgB [K02387]
  flgC (ACNOIU_09435): flagellar basal-body rod protein FlgC [K02388]
  flgG (ACNOIU_09385): flagellar hook protein FlgE [K02390]
  flgK (ACNOIU_04170): flagellar hook-associated protein 1 [K02396]
  flhA (ACNOIU_09330): flagellar biosynthesis protein FlhA [K02400]
  flhB (ACNOIU_09335): flagellar biosynthesis protein FlhB [K02401]
  ACNOIU_09295: FliA/WhiG family RNA polymerase sigma factor [K02405]
  fliD (ACNOIU_04265): flagellar hook-associated protein 2 [K02407]
  fliE (ACNOIU_09430): flagellar hook-basal body complex protein FliE [K02408]
  fliF (ACNOIU_09425): flagellar M-ring protein FliF [K02409]
  fliG (ACNOIU_09420): flagellar motor switch protein FliG [K02410]
  fliI (ACNOIU_09410): flagellum-specific ATP synthase [K02412; EC 7.4.2.8]
  fliM (ACNOIU_09370): flagellar motor switch protein FliM [K02416]
  fliP (ACNOIU_09350): flagellar biosynthesis protein FliP [K02419]
  fliQ (ACNOIU_09345): flagellar biosynthesis protein FliQ [K02420]
  fliR (ACNOIU_09340): flagellar biosynthesis protein FliR [K02421]
  fliS (ACNOIU_04270): flagellar secretion chaperone FliS [K02422]
  fliS (ACNOIU_04320): flagellar secretion chaperone FliS [K02422]
  ACNOIU_07805: transporter substrate-binding domain-containing protein [K02424]
  motA (ACNOIU_14025): chemotaxis protein MotA [K02556]
  rpoD (ACNOIU_05795): RNA polymerase primary sigma factor [K03086]
